Vesicle trafficking > multi-pathway trafficking regulation > target membrane fusion > SNARE membrane fusion complexes > Qb-type SNARE components > VTI-group component
Oryza sativa Japonica Group, MapMan bin assignment (MapMan store resource 541)

Identifier: 22.5.3.1.2.1
Parent bin: Vesicle trafficking > multi-pathway trafficking regulation > target membrane fusion > SNARE membrane fusion complexes > Qb-type SNARE components

Genes assigned to this bin (3):
- LOC4324687 (vesicle transport v-SNARE 13)
- LOC4327678 (vesicle transport v-SNARE 13)
- LOC_Os01g37990
